Gluconeogenesis in Spiroplasma cantharicola

Class: Carbohydrate biosynthesis. Proteins placed by automatic annotation (unreviewed entries).

Member: glucose-6-phosphate isomerase (EC 5.3.1.9). Genes: pgi (SCANT_v1c07930, A0A0M4JK56)
  alpha-D-glucose 6-phosphate = beta-D-fructose 6-phosphate [RHEA:11816]
Member: triose-phosphate isomerase (EC 5.3.1.1). Genes: tpiA (SCANT_v1c01530, A0A0M5KEC4)
  D-glyceraldehyde 3-phosphate = dihydroxyacetone phosphate [RHEA:18585]
